Organism: Avicennia marina
Source: MapMan bin assignment (PLAZA 5.0)

Genes assigned to this bin (3):
- MSTRG.23469
- MSTRG.24888
- MSTRG.9689

MapMan bin: Chromatin organisation > post-translational histone modification > histone deacetylation > HD1 histone deacetylase family > class-I histone deacetylase activities > SNL-HDA19 histone deacetylase complex > deacetylase component HDA19
Identifier: 12.3.2.1.1.2.1
Parent bin: Chromatin organisation > post-translational histone modification > histone deacetylation > HD1 histone deacetylase family > class-I histone deacetylase activities > SNL-HDA19 histone deacetylase complex
